One subsystem of EMBL GEMs Corynebacterium singulare IBS B52218, a genome-scale metabolic model of Corynebacterium singulare IBS B52218: 54 reactions and 29 genes.
The model file names no subsystems; reactions are grouped by the subsystem or pathway that their identifiers have in BiGG, VMH, KEGG or MetaCyc, so a group may be only a fragment of its pathway.

1. D-alanine-D-alanine ligase (reversible), EC 6.3.2.4
   2 D-Alanine + ATP <-> ADP + D-Alanyl-D-alanine + H+ + Phosphate  (cytosol)
   Genes: WP_042530668.1 or WP_042531553.1

2. UDP-N-acetylmuramoyl-L-alanyl-D-glutamyl-meso-2,6-diaminopimeloyl-D-alanyl-D-alanine synthetase, EC 6.3.2.10
   D-Alanyl-D-alanine + ATP + UDP-N-acetylmuramoyl-L-alanyl-D-gamma-glutamyl-meso-2,6-diaminopimelate -> ADP + H+ + Phosphate + UDP-N-acetylmuramoyl-L-alanyl-D-glutamyl-meso-2,6-diaminopimeloyl-D-alanyl-D-alanine  (cytosol)
   Genes: WP_042531565.1

3. Phospho-N-acetylmuramoyl-pentapeptide-transferase (meso-2,6-diaminopimelate), EC 2.7.8.13
   Undecaprenyl phosphate + UDP-N-acetylmuramoyl-L-alanyl-D-glutamyl-meso-2,6-diaminopimeloyl-D-alanyl-D-alanine -> Undecaprenyl-diphospho-N-acetylmuramoyl-L-alanyl-D-glutamyl-meso-2,6-diaminopimeloyl-D-alanyl-D-alanine + UMP  (cytosol)
   Genes: WP_042531563.1

4. UDP-N-acetylglucosamine-N-acetylmuramyl-(pentapeptide)pyrophosphoryl-undecaprenol N-acetylglucosamine transferase, EC 2.4.1.227
   UDP-N-acetyl-D-glucosamine + Undecaprenyl-diphospho-N-acetylmuramoyl-L-alanyl-D-glutamyl-meso-2,6-diaminopimeloyl-D-alanyl-D-alanine -> H+ + Undecaprenyl-diphospho-N-acetylmuramoyl-(N-acetylglucosamine)-L-ala-D-glu-meso-2,6-diaminopimeloyl-D-ala-D-ala + UDP  (cytosol)
   Genes: WP_042531557.1

5. Ethanolamine ammonia-lyase, EC 4.3.1.7
   Ethanolamine -> Acetaldehyde + Ammonium  (cytosol)

6. Fatty-acid-CoA ligase (decanoate transport via vectoral Co-A coupling)
   ATP [cytosol] + Coenzyme A [cytosol] + Decanoate (n-C10:0) [periplasm] + H+ [periplasm] -> AMP [cytosol] + Decanoyl-CoA (n-C10:0CoA) [cytosol] + H+ [cytosol] + Diphosphate [cytosol]
   Genes: WP_042529037.1 or WP_042529108.1 or WP_042530456.1

7. Fatty-acid-CoA ligase (dodecanoate transport via vectoral Co-A coupling)
   ATP [cytosol] + Coenzyme A [cytosol] + Dodecanoate (n-C12:0) [periplasm] + H+ [periplasm] -> AMP [cytosol] + Dodecanoyl-CoA (n-C12:0CoA) [cytosol] + H+ [cytosol] + Diphosphate [cytosol]
   Genes: WP_042529037.1 or WP_042529108.1 or WP_042530456.1

8. Fatty-acid-CoA ligase (tetradecanoate transport via vectoral Co-A coupling)
   ATP [cytosol] + Coenzyme A [cytosol] + H+ [periplasm] + Tetradecanoate (n-C14:0) [periplasm] -> AMP [cytosol] + H+ [cytosol] + Diphosphate [cytosol] + Tetradecanoyl-CoA (n-C14:0CoA) [cytosol]
   Genes: WP_042529037.1 or WP_042529108.1 or WP_042530456.1

9. Fatty-acid-CoA thioesterase (tetradecanoate), EC 3.1.2.2
   H2O + Tetradecanoyl-CoA (n-C14:0CoA) -> Coenzyme A + H+ + Tetradecanoate (n-C14:0)  (cytosol)
   Genes: WP_042532211.1

10. Fatty-acid-CoA ligase (tetradecenoate transport via vectoral Co-A coupling)
   ATP [cytosol] + Coenzyme A [cytosol] + H+ [periplasm] + Tetradecenoate (n-C14:1) [periplasm] -> AMP [cytosol] + H+ [cytosol] + Diphosphate [cytosol] + Tetradecenoyl-CoA (n-C14:1CoA) [cytosol]
   Genes: WP_042529037.1 or WP_042529108.1 or WP_042530456.1

11. Fatty-acid-CoA thioesterase (tetradecenoate)
   H2O + Tetradecenoyl-CoA (n-C14:1CoA) -> Coenzyme A + H+ + Tetradecenoate (n-C14:1)  (cytosol)

12. Fatty-acid-CoA ligase (hexadecanoate transport via vectoral Co-A coupling)
   ATP [cytosol] + Coenzyme A [cytosol] + H+ [periplasm] + Hexadecanoate (n-C16:0) [periplasm] -> AMP [cytosol] + H+ [cytosol] + Palmitoyl-CoA (n-C16:0CoA) [cytosol] + Diphosphate [cytosol]
   Genes: WP_042529037.1 or WP_042529108.1 or WP_042530456.1

13. Fatty-acid-CoA thioesterase (hexadecanoate), EC 3.1.2.22
   H2O + Palmitoyl-CoA (n-C16:0CoA) -> Coenzyme A + H+ + Hexadecanoate (n-C16:0)  (cytosol)
   Genes: WP_042532211.1

14. Acyl-[acyl-carrier-protein] synthetase  (n-C16:0), EC 6.2.1.20
   Acyl carrier protein + ATP + Hexadecanoate (n-C16:0) -> AMP + Palmitoyl-ACP (n-C16:0ACP) + Diphosphate  (cytosol)

15. Fatty-acid-CoA ligase (hexadecenoate transport via vectoral Co-A coupling)
   ATP [cytosol] + Coenzyme A [cytosol] + H+ [periplasm] + Hexadecenoate (n-C16:1) [periplasm] -> AMP [cytosol] + H+ [cytosol] + Hexadecenoyl-CoA (n-C16:1CoA) [cytosol] + Diphosphate [cytosol]
   Genes: WP_042529037.1 or WP_042529108.1 or WP_042530456.1

16. Fatty-acid-CoA thioesterase (hexadecenoate)
   H2O + Hexadecenoyl-CoA (n-C16:1CoA) -> Coenzyme A + H+ + Hexadecenoate (n-C16:1)  (cytosol)
   Genes: WP_042532211.1

17. Fatty-acid-CoA ligase (octadecanoate transport via vectoral Co-A coupling)
   ATP [cytosol] + Coenzyme A [cytosol] + H+ [periplasm] + Octadecanoate (n-C18:0) [periplasm] -> AMP [cytosol] + H+ [cytosol] + Diphosphate [cytosol] + Stearoyl-CoA (n-C18:0CoA) [cytosol]
   Genes: WP_042529037.1 or WP_042529108.1 or WP_042530456.1

18. Fatty-acid-CoA thioesterase (octadecanoate), EC 3.1.2.2
   H2O + Stearoyl-CoA (n-C18:0CoA) -> Coenzyme A + H+ + Octadecanoate (n-C18:0)  (cytosol)

19. Fatty-acid-CoA ligase (octadecenoate transport via vectoral Co-A coupling)
   ATP [cytosol] + Coenzyme A [cytosol] + H+ [periplasm] + Octadecenoate (n-C18:1) [periplasm] -> AMP [cytosol] + H+ [cytosol] + Octadecenoyl-CoA (n-C18:1CoA) [cytosol] + Diphosphate [cytosol]
   Genes: WP_042529037.1 or WP_042529108.1 or WP_042530456.1

20. Fatty-acid-CoA thioesterase (octadecenoate)
   H2O + Octadecenoyl-CoA (n-C18:1CoA) -> Coenzyme A + H+ + Octadecenoate (n-C18:1)  (cytosol)

21. Fatty-acid-CoA ligase (hexanoate transport via vectoral Co-A coupling)
   ATP [cytosol] + Coenzyme A [cytosol] + H+ [periplasm] + Hexanoate (n-C6:0) [periplasm] -> AMP [cytosol] + H+ [cytosol] + Hexanoyl-CoA (n-C6:0CoA) [cytosol] + Diphosphate [cytosol]
   Genes: WP_042529037.1 or WP_042529108.1 or WP_042530456.1

22. Fatty-acid-CoA thioesterase (hexanoate)
   H2O + Hexanoyl-CoA (n-C6:0CoA) -> Coenzyme A + H+ + Hexanoate (n-C6:0)  (cytosol)

23. Fatty-acid-CoA ligase (octanoate transport via vectoral Co-A coupling)
   ATP [cytosol] + Coenzyme A [cytosol] + H+ [periplasm] + Octanoate (n-C8:0) [periplasm] -> AMP [cytosol] + H+ [cytosol] + Octanoyl-CoA (n-C8:0CoA) [cytosol] + Diphosphate [cytosol]
   Genes: WP_042529037.1 or WP_042529108.1 or WP_042530456.1

24. Fatty-acid-CoA thioesterase (octanoate)
   H2O + Octanoyl-CoA (n-C8:0CoA) -> Coenzyme A + H+ + Octanoate (n-C8:0)  (cytosol)

25. Glucosamine-1-phosphate N-acetyltransferase, EC 2.3.1.157
   Acetyl-CoA + D-Glucosamine 1-phosphate -> N-Acetyl-D-glucosamine 1-phosphate + Coenzyme A + H+  (cytosol)
   Genes: WP_042530163.1

26. UDP-N-acetylglucosamine diphosphorylase, EC 2.7.7.23
   N-Acetyl-D-glucosamine 1-phosphate + H+ + UTP -> Diphosphate + UDP-N-acetyl-D-glucosamine  (cytosol)
   Genes: WP_042530163.1

27. UDP-N-acetylglucosamine 1-carboxyvinyltransferase, EC 2.5.1.7
   Phosphoenolpyruvate + UDP-N-acetyl-D-glucosamine -> Phosphate + UDP-N-acetyl-3-O-(1-carboxyvinyl)-D-glucosamine  (cytosol)
   Genes: WP_042533432.1

28. UDP-N-acetylenolpyruvoylglucosamine reductase, EC 1.3.1.98
   H+ + Nicotinamide adenine dinucleotide phosphate - reduced + UDP-N-acetyl-3-O-(1-carboxyvinyl)-D-glucosamine -> Nicotinamide adenine dinucleotide phosphate + UDP-N-acetylmuramate  (cytosol)
   Genes: WP_042529083.1

29. UDP-N-acetylmuramoyl-L-alanine synthetase, EC 6.3.2.8
   L-Alanine + ATP + UDP-N-acetylmuramate -> ADP + H+ + Phosphate + UDP-N-acetylmuramoyl-L-alanine  (cytosol)
   Genes: WP_042531555.1

30. UDP-N-acetylmuramoyl-L-alanyl-D-glutamate synthetase, EC 6.3.2.9
   ATP + D-Glutamate + UDP-N-acetylmuramoyl-L-alanine -> ADP + H+ + Phosphate + UDP-N-acetylmuramoyl-L-alanyl-D-glutamate  (cytosol)
   Genes: WP_042531561.1

31. UDP-N-acetylmuramoyl-L-alanyl-D-glutamyl-meso-2,6-diaminopimelate synthetase, EC 6.3.2.13
   Meso-2,6-Diaminoheptanedioate + ATP + UDP-N-acetylmuramoyl-L-alanyl-D-glutamate -> ADP + H+ + Phosphate + UDP-N-acetylmuramoyl-L-alanyl-D-gamma-glutamyl-meso-2,6-diaminopimelate  (cytosol)
   Genes: WP_042528911.1 or WP_084226191.1

32. Alpha-D-glucose cytidylyltransferase, EC 2.7.7.33
   CTP + D-Glucose 1-phosphate + H+ <-> Diphosphate + CDP-glucose  (cytosol)

33. CDP glucose 4 6 dehydratase, EC 4.2.1.45
   CDP-glucose -> H2O + CDP-4-dehydro-6-deoxy-D-glucose  (cytosol)

34. CDP 4 dehydro 6 deoxyglucose reductase
   H+ + Nicotinamide adenine dinucleotide - reduced + CDP-4-dehydro-6-deoxy-D-glucose -> H2O + Nicotinamide adenine dinucleotide + CDP-4-dehydro-3-6-dideoxy-D-glucose  (cytosol)

35. CDP abequose synthase
   H+ + Nicotinamide adenine dinucleotide - reduced + CDP-4-dehydro-3-6-dideoxy-D-glucose -> Nicotinamide adenine dinucleotide + CDP-abequose  (cytosol)

36. Glucose-1-phosphate thymidylyltransferase, EC 2.7.7.24
   DTTP + D-Glucose 1-phosphate + H+ -> DTDPglucose + Diphosphate  (cytosol)
   Genes: WP_042529046.1

37. DTDPglucose 4,6-dehydratase, EC 4.2.1.46
   DTDPglucose -> DTDP-4-dehydro-6-deoxy-D-glucose + H2O  (cytosol)
   Genes: WP_042528771.1 or WP_042529050.1

38. DTDP-4-dehydrorhamnose 3,5-epimerase, EC 5.1.3.13
   DTDP-4-dehydro-6-deoxy-D-glucose -> DTDP-4-dehydro-6-deoxy-L-mannose  (cytosol)

39. DTDP-4-dehydrorhamnose reductase, EC 1.1.1.133
   DTDP-4-dehydro-6-deoxy-L-mannose + H+ + Nicotinamide adenine dinucleotide phosphate - reduced -> DTDP-L-rhamnose + Nicotinamide adenine dinucleotide phosphate  (cytosol)
   Genes: WP_042529048.1

40. UTP-glucose-1-phosphate uridylyltransferase (irreversible), EC 2.7.7.9
   D-Glucose 1-phosphate + H+ + UTP -> Diphosphate + UDPglucose  (cytosol)
   Genes: WP_042530076.1

41. UDPglucose 6-dehydrogenase, EC 1.1.1.22
   H2O + 2 Nicotinamide adenine dinucleotide + UDPglucose -> 3 H+ + 2 Nicotinamide adenine dinucleotide - reduced + UDP-D-glucuronate  (cytosol)
   Genes: WP_042532578.1

42. Glutamine-fructose-6-phosphate transaminase, EC 2.6.1.16
   D-Fructose 6-phosphate + L-Glutamine -> D-Glucosamine 6-phosphate + L-Glutamate  (cytosol)
   Genes: WP_042529411.1

43. Phosphoglucosamine mutase, EC 5.4.2.10
   D-Glucosamine 1-phosphate <-> D-Glucosamine 6-phosphate  (cytosol)

44. Glutamate racemase, EC 5.1.1.3
   D-Glutamate <-> L-Glutamate  (cytosol)
   Genes: WP_042532112.1

45. Myo-inositol 1-phosphatase, EC 3.1.3.25
   H2O + 1D-myo-Inositol 1-phosphate -> Myo-Inositol + Phosphate  (cytosol)
   Genes: WP_042529917.1 or WP_042531460.1

46. Murein polymerizing transglycosylase
   2 Undecaprenyl-diphospho-N-acetylmuramoyl-(N-acetylglucosamine)-L-ala-D-glu-meso-2,6-diaminopimeloyl-D-ala-D-ala -> 2 H+ + Two linked disacharide pentapeptide murein units (uncrosslinked, middle of chain) + 2 Undecaprenyl diphosphate  (extracellular space)
   Genes: WP_042532795.1

47. Murein crosslinking transpeptidase 1A:(A2pm->D-ala) (periplasm)
   Two linked disacharide pentapeptide murein units (uncrosslinked, middle of chain) -> D-Alanine + Two disacharide linked murein units, pentapeptide crosslinked tetrapeptide (A2pm->D-ala) (middle of chain)  (extracellular space)
   Genes: WP_042532795.1

48. Murein crosslinking transpeptidase 1B:(A2pm->A2pm) (periplasm)
   Two linked disacharide pentapeptide murein units (uncrosslinked, middle of chain) -> D-Alanyl-D-alanine + Two disacharide linked murein units, pentapeptide corsslinked tripeptide (A2pm->A2pm) (middle of chain)  (extracellular space)
   Genes: WP_042532795.1

49. Murein polymerizing transglycosylase 2 (three linked units)
   Two linked disacharide pentapeptide murein units (uncrosslinked, middle of chain) + Undecaprenyl-diphospho-N-acetylmuramoyl-(N-acetylglucosamine)-L-ala-D-glu-meso-2,6-diaminopimeloyl-D-ala-D-ala -> H+ + Three linked disacharide pentapeptide murein units (uncrosslinked, middle of chain) + Undecaprenyl diphosphate  (extracellular space)
   Genes: WP_042532795.1

50. Murein crosslinking transpeptidase 1A:(A2pm->D-ala) (periplasm)
   Three linked disacharide pentapeptide murein units (uncrosslinked, middle of chain) -> 2 D-Alanine + Three disacharide linked murein units (pentapeptide crosslinked tetrapeptide (A2pm->D-ala) tetrapeptide corsslinked tetrapeptide (A2pm->D-ala)) (middle of chain)  (extracellular space)
   Genes: WP_042532795.1

51. O-antigen Acetyl-Transferase
   Acetyl-CoA + Undecaprenyl diphosphate galactose-rhamnose-mannose-abequose -> Coenzyme A + Undecaprenyl diphosphate galactose-rhamnose-mannose-abequose-acetyl  (cytosol)

52. Undecaprenyl-diphosphatase
   H2O + Undecaprenyl diphosphate -> H+ + Phosphate + Undecaprenyl phosphate  (cytosol)
   Genes: WP_042530824.1

53. GDP-mannose phyrophosphatase, EC 3.6.1.21
   GDP-D-mannose + H2O -> GMP + 2 H+ + D-Mannose 1-phosphate  (cytosol)

54. Mannose-1-phosphate guanylyltransferase (GDP), EC 2.7.7.22
   GDP + H+ + D-Mannose 1-phosphate -> GDP-D-mannose + Phosphate  (cytosol)
   Genes: WP_042529763.1

Subsystem: Cell Envelope Biosynthesis